Organism: Fibrobacter succinogenes sub succinogenes S85, genome GCF_000024665.1 (Other_Bacteria); 2 of 11 orthologous groups of one pathway present.

- SsnA, Cytosine deaminase (COG0402; EC 3.5.4.1): FISUC_RS15650 (WP_014545213.1, 418 aa)
  cytosine + H2O + H(+) = uracil + NH4(+)
- PyrR, Uracil phosphoribosyltransferase (COG2065; EC 2.4.2.9): FISUC_RS01290 (WP_012820098.1, 185 aa)
  UMP + diphosphate = 5-phospho-alpha-D-ribose 1-diphosphate + uracil
Not found in this genome: Cdd (COG0295), Upp (COG0035), Udk (COG0572), DeoA (COG0213), NrdB (COG0208), NrdA (COG0209), Tdk (COG1435), Udp (COG2820), URH1 (COG1957)

Pathway or system: Pyrimidine salvage.
